Alpha-ribazole biosynthesis in Dialister micraerophilus DSM 19965

Class: Nucleoside biosynthesis. Proteins placed by automatic annotation (unreviewed entries).

Sub-pathway: alpha-ribazole from 5,6-dimethylbenzimidazole
Step 1 of 2: nicotinate-nucleotide--dimethylbenzimidazole phosphoribosyltransferase (EC 2.4.2.21). Genes: cobT (HMPREF9083_0405, F2BW38)
  5,6-dimethylbenzimidazole + nicotinate beta-D-ribonucleotide = alpha-ribazole 5'-phosphate + nicotinate + H(+) [RHEA:11196]
